Organism: Campylobacter sputorum subsp. sputorum. Proteins placed by automatic annotation (unreviewed entries).

Sub-pathway: isopentenyl diphosphate from 1-deoxy-D-xylulose 5-phosphate
Step 1 of 6: 1-deoxy-D-xylulose-5-phosphate reductoisomerase (EC 1.1.1.267). Genes: dxr (NCTC12475_00784, A0A381DJ79)
  2-C-methyl-D-erythritol 4-phosphate + NADP(+) = 1-deoxy-D-xylulose 5-phosphate + NADPH + H(+) [RHEA:13717]
Step 4 of 6: 2-C-methyl-D-erythritol 2,4-cyclodiphosphate synthase (EC 4.6.1.12); 2-C-methyl-D-erythritol 4-phosphate cytidylyltransferase (EC 2.7.7.60). Genes: ispDF (NCTC12475_00247, A0A381DHR7)
  4-CDP-2-C-methyl-D-erythritol 2-phosphate = 2-C-methyl-D-erythritol 2,4-cyclic diphosphate + CMP [RHEA:23864]
  2-C-methyl-D-erythritol 4-phosphate + CTP + H(+) = 4-CDP-2-C-methyl-D-erythritol + diphosphate [RHEA:13429]
Step 5 of 6: (E)-4-hydroxy-3-methylbut-2-enyl-diphosphate synthase (flavodoxin) (EC 1.17.7.3). Genes: ispG (NCTC12475_01655, A0A381DLF3)
  (2E)-4-hydroxy-3-methylbut-2-enyl diphosphate + oxidized [flavodoxin] + H2O + 2 H(+) = 2-C-methyl-D-erythritol 2,4-cyclic diphosphate + reduced [flavodoxin] [RHEA:43604]
Step 6 of 6: 4-hydroxy-3-methylbut-2-enyl diphosphate reductase (EC 1.17.7.4). Genes: ispH (NCTC12475_01474, A0A381DKU0)
  dimethylallyl diphosphate + 2 oxidized [2Fe-2S]-[ferredoxin] + H2O = (2E)-4-hydroxy-3-methylbut-2-enyl diphosphate + 2 reduced [2Fe-2S]-[ferredoxin] + 2 H(+) [RHEA:24825]
  isopentenyl diphosphate + 2 oxidized [2Fe-2S]-[ferredoxin] + H2O = (2E)-4-hydroxy-3-methylbut-2-enyl diphosphate + 2 reduced [2Fe-2S]-[ferredoxin] + 2 H(+) [RHEA:24488]

Pathway: isopentenyl diphosphate biosynthesis via DXP pathway (isoprenoid biosynthesis) in Campylobacter sputorum subsp. sputorum.
